Glycine biosynthesis in [Clostridium] methylpentosum DSM 5476

Class: Amino-acid biosynthesis. Proteins placed by automatic annotation (unreviewed entries).

Sub-pathway: glycine from L-serine
Step 1 of 1: glycine hydroxymethyltransferase (EC 2.1.2.1). Genes: glyA (CLOSTMETH_03248, C0EH48)
  (6R)-5,10-methylene-5,6,7,8-tetrahydrofolate + glycine + H2O = (6S)-5,6,7,8-tetrahydrofolate + L-serine [RHEA:15481]
